# Carbon fixation pathways in prokaryotes - Domibacillus sp. DTU_2020_1001157_1_SI_ALB_TIR_016
KEGG pathway dom00720
Organism: Domibacillus sp. DTU_2020_1001157_1_SI_ALB_TIR_016 (Prokaryotes > Bacteria > Bacilli > Domibacillus)
Projected from a reference pathway through KEGG orthologs, so not all of it need apply to this organism.
Class: Metabolism > Energy metabolism

[Phosphate acetyltransferase-acetate kinase pathway, acetyl-CoA => acetate (module M00579, complete in this genome)]
Step 1: Acetyl-CoA <=> Acetyl phosphate. Acetyl-CoA + Orthophosphate <=> CoA + Acetyl phosphate (R00230, EC 2.3.1.8). Catalysed by putative phosphotransacetylase: RRU94_09200.
Step 2: Acetyl phosphate <=> Acetate. ATP + Acetate <=> ADP + Acetyl phosphate (R00315, EC 2.7.2.1). Catalysed by acetate kinase: RRU94_16085.

[Reductive citrate cycle (Arnon-Buchanan cycle) (module M00173, partly present)]
Step 1: Acetyl-CoA => Pyruvate. 2 Reduced ferredoxin + Acetyl-CoA + CO2 + 2 H+ <=> 2 Oxidized ferredoxin + Pyruvate + CoA (R01196, EC 1.2.7.11). Catalysed by 2-oxoglutarate/2-oxoacid ferredoxin oxidoreductase subunit alpha: RRU94_19250; 2-oxoglutarate/2-oxoacid ferredoxin oxidoreductase subunit beta: RRU94_19245.
Step 2: Pyruvate => Phosphoenolpyruvate. Reaction R00199 or R00206. No gene is listed for this step.
Step 3: Phosphoenolpyruvate => Oxaloacetate. Reaction R00345. No gene is listed for this step.
- Alternative to steps 2-3: Pyruvate => Oxaloacetate. ATP + Pyruvate + HCO3- <=> ADP + Orthophosphate + Oxaloacetate (R00344, EC 6.4.1.1). Catalysed by pyruvate carboxylase: pyc (RRU94_20205).
Step 4: Oxaloacetate => (S)-Malate. (S)-Malate + NAD+ <=> Oxaloacetate + NADH + H+ (R00342, EC 1.1.1.37). Catalysed by malate dehydrogenase: mdh (RRU94_13355).
Step 5: (S)-Malate <=> Fumarate. (S)-Malate <=> Fumarate + H2O (R01082, EC 4.2.1.2). Catalysed by fumarate hydratase, class I: RRU94_21970; fumarate hydratase subunit alpha: RRU94_01735; fumarate hydratase subunit beta: RRU94_01730; fumarate hydratase, class II: fumC (RRU94_21615).
Step 6: Fumarate <=> Succinate. Quinone + Succinate <=> Hydroquinone + Fumarate (R02164, EC 1.3.5.1). Catalysed by succinate dehydrogenase flavoprotein subunit: sdhA (RRU94_00710), sdhA (RRU94_13530); succinate dehydrogenase iron-sulfur subunit: sdhB (RRU94_00715), sdhB (RRU94_13535); succinate dehydrogenase cytochrome b subunit: RRU94_00705, RRU94_13525.
Step 7: Succinate => Succinyl-CoA. ATP + Succinate + CoA <=> ADP + Orthophosphate + Succinyl-CoA (R00405, EC 6.2.1.5). Catalysed by succinyl-CoA synthetase alpha subunit: sucD (RRU94_19690); succinyl-CoA synthetase beta subunit: sucC (RRU94_19695).
Step 8: Succinyl-CoA => 2-Oxoglutarate. 2 Reduced ferredoxin + Succinyl-CoA + CO2 + 2 H+ <=> 2 Oxidized ferredoxin + 2-Oxoglutarate + CoA (R01197, EC 1.2.7.11, 1.2.7.3). Catalysed by 2-oxoglutarate/2-oxoacid ferredoxin oxidoreductase subunit alpha: RRU94_19250; 2-oxoglutarate/2-oxoacid ferredoxin oxidoreductase subunit beta: RRU94_19245.
Step 9: 2-Oxoglutarate => Isocitrate. Isocitrate + NADP+ <=> 2-Oxoglutarate + CO2 + NADPH + H+ (R00267, EC 1.1.1.42). Catalysed by isocitrate dehydrogenase: icd (RRU94_13350), icd (RRU94_17070).
Step 10: Isocitrate => cis-Aconitate. Isocitrate <=> cis-Aconitate + H2O (R01900, EC 4.2.1.3). Catalysed by aconitate hydratase: acnA (RRU94_06385), acnA (RRU94_17530).
Step 11: cis-Aconitate => Citrate. Citrate <=> cis-Aconitate + H2O (R01325, EC 4.2.1.3). Catalysed by aconitate hydratase: acnA.
Step 12: Citrate => (3S)-Citryl-CoA. Reaction R01322. No gene is listed for this step.
Step 13: (3S)-Citryl-CoA => Oxaloacetate + Acetyl-CoA. Reaction R00354. No gene is listed for this step.

[Further reactions]
- Acetyl-CoA => Malonyl-CoA. ATP + Acetyl-CoA + HCO3- <=> ADP + Orthophosphate + Malonyl-CoA (R00742, EC 6.4.1.2). Catalysed by acetyl-CoA carboxylase, biotin carboxylase subunit: accC (RRU94_14660), RRU94_16740, accC (RRU94_22305); acetyl-CoA carboxylase carboxyl transferase subunit alpha: accA (RRU94_13315); acetyl-CoA carboxylase carboxyl transferase subunit beta: accD (RRU94_13310); acetyl-CoA carboxylase biotin carboxyl carrier protein: accB (RRU94_14655), RRU94_16745, accB (RRU94_22310).
- 3-Hydroxypropionyl-CoA => Propenoyl-CoA. 3-Hydroxypropionyl-CoA <=> Propenoyl-CoA + H2O (R03045, EC 4.2.1.116). Catalysed by 3-hydroxypropionyl-coenzyme A dehydratase: RRU94_07805, RRU94_25040.
- (S)-Methylmalonyl-CoA => (R)-Methylmalonyl-CoA. (R)-Methylmalonyl-CoA <=> (S)-Methylmalonyl-CoA (R02765, EC 5.1.99.1). Catalysed by methylmalonyl-CoA/ethylmalonyl-CoA epimerase: mce (RRU94_14800).
- (R)-Methylmalonyl-CoA <=> Succinyl-CoA (R00833, EC 5.4.99.2). Catalysed by methylmalonyl-CoA mutase: RRU94_14775, scpA (RRU94_14780).
- Acetoacetyl-CoA => Acetyl-CoA. 2 Acetyl-CoA <=> CoA + Acetoacetyl-CoA (R00238, EC 2.3.1.9). Catalysed by acetyl-CoA C-acetyltransferase: RRU94_04740, RRU94_16525.
- 10-Formyltetrahydrofolate => 5,10-Methenyltetrahydrofolate. 5,10-Methenyltetrahydrofolate + H2O <=> 10-Formyltetrahydrofolate + H+ (R01655, EC 3.5.4.9). Catalysed by methylenetetrahydrofolate dehydrogenase (NADP+) / methenyltetrahydrofolate cyclohydrolase: folD (RRU94_14675).
- 5,10-Methenyltetrahydrofolate => 5,10-Methylenetetrahydrofolate. 5,10-Methylenetetrahydrofolate + NADP+ <=> 5,10-Methenyltetrahydrofolate + NADPH (R01220, EC 1.5.1.5). Catalysed by methylenetetrahydrofolate dehydrogenase (NADP+) / methenyltetrahydrofolate cyclohydrolase: folD.
- Fumarate <=> Succinate. Fumarate + Coenzyme M + Coenzyme B <=> Succinate + Coenzyme M 7-mercaptoheptanoylthreonine-phosphate heterodisulfide (R10660, EC 1.3.4.1). Catalysed by fumarate reductase (CoM/CoB) subunit A: RRU94_18845.
- Acetate => Acetyl-CoA. ATP + Acetate + CoA <=> AMP + Diphosphate + Acetyl-CoA (R00235, EC 6.2.1.1). Catalysed by acetyl-CoA synthetase: RRU94_04700, acsA (RRU94_13190).

[Modules complete in this genome]
- Phosphate acetyltransferase-acetate kinase pathway, acetyl-CoA => acetate (M00579)
